Pathway: Valine, leucine and isoleucine degradation - Dyella thailandensis
KEGG pathway dtd00280
Organism: Dyella thailandensis (Prokaryotes > Bacteria > other Gammaproteobacteria > Dyella)
Genes are placed on KEGG's reference pathway by orthology. The organism may not use every step.
Only part of this genome's gene assignments is listed here.
Class: Metabolism > Amino acid metabolism

[Reactions]
4-Methyl-2-oxopentanoate + Thiamin diphosphate => 3-Methyl-1-hydroxybutyl-ThPP. 4-Methyl-2-oxopentanoate + Thiamin diphosphate <=> 3-Methyl-1-hydroxybutyl-ThPP + CO2 (R07601, EC 1.2.4.4). Catalysed by 2-oxoisovalerate dehydrogenase E1 component subunit alpha: pdhA (ACQVBX_17665).
3-Methyl-1-hydroxybutyl-ThPP + Enzyme N6-(lipoyl)lysine <=> [Dihydrolipoyllysine-residue (2-methylpropanoyl)transferase] S-(3-methylbutanoyl)dihydrolipoyllysine + Thiamin diphosphate (R07602, EC 1.2.4.4). Catalysed by 2-oxoisovalerate dehydrogenase E1 component subunit alpha: pdhA.
3-Methyl-2-oxobutanoic acid + Thiamin diphosphate => 2-Methyl-1-hydroxypropyl-ThPP. 3-Methyl-2-oxobutanoic acid + Thiamin diphosphate <=> 2-Methyl-1-hydroxypropyl-ThPP + CO2 (R07599, EC 1.2.4.4). Catalysed by 2-oxoisovalerate dehydrogenase E1 component subunit alpha: pdhA.
2-Methyl-1-hydroxypropyl-ThPP + Enzyme N6-(lipoyl)lysine <=> [Dihydrolipoyllysine-residue (2-methylpropanoyl)transferase] S-(2-methylpropanoyl)dihydrolipoyllysine + Thiamin diphosphate (R07600, EC 1.2.4.4). Catalysed by 2-oxoisovalerate dehydrogenase E1 component subunit alpha: pdhA.
(S)-3-Methyl-2-oxopentanoic acid + Thiamin diphosphate => 2-Methyl-1-hydroxybutyl-ThPP. (S)-3-Methyl-2-oxopentanoic acid + Thiamin diphosphate <=> 2-Methyl-1-hydroxybutyl-ThPP + CO2 (R07603, EC 1.2.4.4). Catalysed by 2-oxoisovalerate dehydrogenase E1 component subunit alpha: pdhA.
Enzyme N6-(lipoyl)lysine + 2-Methyl-1-hydroxybutyl-ThPP => [Dihydrolipoyllysine-residue (2-methylpropanoyl)transferase] S-(2-methylbutanoyl)dihydrolipoyllysine + Thiamin diphosphate. 2-Methyl-1-hydroxybutyl-ThPP + Enzyme N6-(lipoyl)lysine <=> [Dihydrolipoyllysine-residue (2-methylpropanoyl)transferase] S-(2-methylbutanoyl)dihydrolipoyllysine + Thiamin diphosphate (R07604, EC 1.2.4.4). Catalysed by 2-oxoisovalerate dehydrogenase E1 component subunit alpha: pdhA.
